A KEGG organism pathway
Organism: Phenylobacterium montanum (Prokaryotes > Bacteria > Alphaproteobacteria > Phenylobacterium)
Genes are placed on KEGG's reference pathway by orthology. The organism may not use every step.

[Interactions and regulation (reference wiring, genes placed by orthology)]
KCG34_24525 [iscS] activates sseA.
KCG34_24525 [iscS] activates KCG34_03100 [tusA].
KCG34_14050 [moaD]/KCG34_18780 [moaD]/KCG34_22565 [moaD] binds moeB.
KCG34_14050 [moaD]/KCG34_18780 [moaD]/KCG34_22565 [moaD] activates KCG34_18785 [MOCS2B].
KCG34_24525 [iscS] activates moeB.

[Genes]
KCG34_24525: cysteine desulfurase [K04487; EC 2.8.1.7]
sseA (KCG34_03395): 3-mercaptopyruvate sulfurtransferase [K01011; EC 2.8.1.1, 2.8.1.2]
KCG34_03100: sulfurtransferase TusA family protein [K04085; EC 2.8.1.-]
mnmA (KCG34_09275): tRNA 2-thiouridine(34) synthase MnmA [K00566; EC 2.8.1.13]
KCG34_18785: molybdenum cofactor biosynthesis protein MoaE [K03635; EC 2.8.1.12]
moaA (KCG34_18775): GTP 3',8-cyclase MoaA [K03639; EC 4.1.99.22]
KCG34_14050: MoaD/ThiS family protein [K03636]
KCG34_18780: MoaD/ThiS family protein [K03636]
KCG34_22565: MoaD/ThiS family protein [K03636]
moeB (KCG34_15745): molybdopterin-synthase adenylyltransferase MoeB [K21029; EC 2.7.7.80]
moaC (KCG34_18795): cyclic pyranopterin monophosphate synthase MoaC [K03637; EC 4.6.1.17]
moaB (KCG34_18790): molybdenum cofactor biosynthesis protein [K03638; EC 2.7.7.75]
thiS (KCG34_24415): sulfur carrier protein ThiS [K03154]

Name of this pathway: Sulfur relay system - Phenylobacterium montanum
KEGG pathway caul04122
Class: Genetic Information Processing > Folding, sorting and degradation

Ubiquitin and ubiquitin-like proteins (Ubls) are signalling messengers that control many cellular functions, such as cell proliferation, apoptosis, and DNA repair. It is suggested that Ub-protein modification evolved from prokaryotic sulfurtransfer systems. Molybdenum cofactor (Moco) and thiamin are sulfur-containing cofactors whose biosynthesis includes a key sulfur transfer step that uses unique sulfur carrier proteins, MoaD and ThiS. Ubiquitin, MoaD, and ThiS are all structurally related proteins whose C-termini are activated through adenylation by homologous E1-like enzymes. s2T biosynthesis may share similar chemistry with Moco and thiamin synthesis. In Saccharomyces cerevisiae, Urm1 and Uba4 function as part of a ubl protein conjugation system, though they have sequence homology to bacterial sulfur-transfer enzymes and the ability to function in sulfur transfer.
